86332.3 (emmamglass/ProbioticsAndWomensHealth): Reactions with no subsystem
Organism: Mogibacterium pumilum
71 reactions and 68 genes.
The model names genes by KEGG entries, such as jal:BZG29_16425. These are probably homologs, not this organism's own genes.

1. 2-dehydro-L-idonate:NADP+ 5-oxidoreductase, EC 1.1.1.274
   2-Dehydro-D-galactonate + NADP ⇌ 2,5-diketo-D-gluconate + NADPH + H+  (cytosol)
   Genes: jal:BZG29_16425

2. [enzyme]-S-sulfanylcysteine:tRNA-uridine sulfurtransferase(ATP-hydrolysing), EC 2.8.1.4
   tRNA uridine + C15812 + ATP ⇌ tRNA containing s2U + C15811 + PPi + AMP  (cytosol)
   Genes: rxy:Rxyl_1354 or mdv:C5Q96_00920

3. dTDPglucose 4-epimerase, EC 5.1.3.2
   dTDPglucose ⇌ dTDP-galactose  (cytosol)
   Genes: mdv:C5Q96_00790 or mtho:MOTHE_c06240

4. N-Acetylmuramoyl-Ala amidohydrolase, EC 3.5.1.28
   N-Acetylmuramoyl-Ala + H2O ⇌ N-Acetyl-D-muramoate + L-Alanine  (cytosol)
   Genes: scp:HMPREF0833_11374 or cbei:LF65_02596 or cth:Cthe_0605 or gmo:NCTC11323_00680 or lbh:Lbuc_2119 or mdv:C5Q96_03630 or roc:HF520_02550 or mfun:GXM21_11215

5. Protein biosynthesis
   0.05 L-Histidine + 0.5 L-Leucine + 0.5 L-Alanine + 0.25 L-Arginine + 0.5 L-Asparagine + 0.5 L-Aspartate + 0.05 L-Cysteine + 0.25 L-Glutamine + 0.5 L-Glutamate + 0.5 Glycine + 0.5 L-Isoleucine + 0.5 L-Lysine + 0.25 L-Methionine + 0.5 L-Phenylalanine + 0.25 L-Proline + 0.5 L-Serine + 0.5 L-Threonine + 0.05 L-Tryptophan + 0.25 L-Tyrosine + 0.5 L-Valine + H2O + 20 ATP → Protein biosynthesis + 20 ADP + 20 Phosphate  (cytosol)

6. Biomass Reaction
   0.4 Protein biosynthesis + 0.15 RNA transcription + 0.05 DNA replication + 0.05 Lipid + 0.2 Cofactor Pool + 20 H2O + 20 ATP → Biomass + 20 ADP + 20 Phosphate  (cytosol)

7. 3'(2'),5'-BISPHOSPHATE-NUCLEOTIDASE-RXN, EC 3.1.3.7
   Adenosine 3-5-bisphosphate + H2O → Phosphate + AMP  (cytosol)
   Genes: dal:Dalk_2742 or kst:KSMBR1_2007 or oho:Oweho_1258 or mdv:C5Q96_06490

8. Purine-Nucleoside:Phosphate Ribosyltransferase, EC 2.4.2.1
   Purine + Ribose 1-phosphate → Nebularine + Phosphate  (cytosol)
   Genes: ols:Olsu_1422

9. Atp:L-Selenomethione S-Adenosyltransferase, EC 2.5.1.6
   Selenomethionine + H2O + ATP ⇌ Se-Adenosylselenomethionine + Phosphate + PPi + H+  (cytosol)
   Genes: mdv:C5Q96_01490

10. Monocarboxylic acid amide amidohydrolase, EC 3.5.1.4
   Monocarboxylic acid amide + H2O ⇌ Carboxylic acid + NH3  (cytosol)
   Genes: vei:Veis_0353 or lagg:B0E33_10030

11. Pled, EC 2.7.7.65
   2 GTP ⇌ cdiGMP + 2 PPi + 2 H+  (cytosol)
   Genes: cdrk:B9W14_11475 or gba:J421_2715 or kst:KSMBR1_1896 or synp:Syn7502_00472 or des:DSOUD_1479 or mev:Metev_1159 or nap:C3L23_00405 or gee:GM3708_805

12. NADH:(quinone-acceptor) oxidoreductase, EC 1.6.5.2
   Vitamin K + NADH + H+ ⇌ Reduced Vitamin K + NAD  (cytosol)
   Genes: dat:HRM2_16600 or mtp:Mthe_1261

13. CTP:tRNA cytidylyltransferase, EC 2.7.7.72
   tRNA with a 3' cytidine + CTP ⇌ tRNA with a 3' CC + PPi + H+  (cytosol)
   Genes: mdv:C5Q96_04840

14. ATP:tRNA adenylyltransferase, EC 2.7.7.72
   tRNA with a 3' CC + ATP ⇌ tRNA with a 3' CCA end + PPi + H+  (cytosol)
   Genes: mdv:C5Q96_04840

15. Hydrogen Sulfide Nadp Oxidoreductase
   3 H2O + NADP + H2S ⇌ NADPH + 5 H+ + Sulfite  (cytosol)
   Genes: rpc:RPC_0660

16. O3-Acetyl-L-serine acetate-lyase (adding hydrogen sulfide), EC 2.5.1.47, 2.5.1.49
   H2S2O3 + O-Acetyl-L-serine + trdrd ⇌ Acetate + H+ + Sulfite + L-Cysteine + trdox  (cytosol)
   Genes: mdv:C5Q96_00050 or mdv:C5Q96_02195

17. tRNA-guanine:queuine tRNA-ribosyltransferase, EC 2.4.2.29
   Base Q + tRNA guanine ⇌ tRNA queuine + Guanine  (cytosol)
   Genes: psf:PSE_3210 or mdv:C5Q96_01980

18. (5-L-Glutamyl)-Peptide:Se-Methylselenocysteine 5-Glutamyltransferase, EC 2.3.2.2
   Se-Methylselenocysteine + (5-L-Glutamyl)-peptide ⇌ 5-L-Glutamyl-Se-methylselenocysteine + Peptide  (cytosol)
   Genes: hpaz:K756_11830

19. gamma-glutamyltranspeptidase family protein, EC 2.3.2.2
   Leukotriene C4 + H2O ⇌ LTD4 + 2-Aminoglutaric acid  (cytosol)
   Genes: hpaz:K756_11830

20. Gamma Glutamyl Beta Aminopropiononitrile Amidohydrolase
   2-Aminoglutaric acid + H+ + L-3-Cyanoalanine → gamma-Glutamyl-3-aminopropiononitrile + H2O + CO2  (cytosol)
   Genes: hpaz:K756_11830

21. ATP:adenylylsulfate 3'-phosphotransferase, EC 2.7.1.25
   Adenylylselenate + ATP ⇌ 3'-Phosphoadenylylselenate + ADP + H+  (cytosol)
   Genes: mcg:GL4_0888 or brk:CWS35_01960 or nde:NIDE0411 or pmob:HG718_01310 or gba:J421_6045 or cace:CACET_c13400

22. Dihydrolipoamide Dehydrogenase, EC 1.8.1.4
   Dihydrolipoamide + NAD ⇌ Lipoamide + NADH + H+  (cytosol)
   Genes: mdv:C5Q96_07255

23. 3-Methyl-2-Oxobutanoate:Lipoamide Oxidoreductase(Decarboxylating And Acceptor-2-Methylpropanoylating), EC 1.2.4.4
   H+ + 3-Methyl-2-oxobutanoate + Lipoamide → S-(2-Methylpropionyl)-dihydrolipoamide + CO2  (cytosol)
   Genes: sta:STHERM_c19760

24. 2-oxoisovalerate dehydrogenase, putative / 3-methyl-2-oxobutanoate dehydrogenase, putative / branched-chain alpha-keto acid dehydrogenase E1 alpha subunit, putative, EC 1.2.4.4
   2-Oxo-3-methylvalerate + H+ + Lipoamide ⇌ S-(2-Methylbutanoyl)-dihydrolipoamide + CO2  (cytosol)
   Genes: sta:STHERM_c19760

25. 2-oxoglutarate synthase, EC 1.2.7.3
   CO2 + H+ + Succinyl-CoA + Reducedferredoxin ⇌ CoA + 2-Oxoglutarate + Oxidizedferredoxin  (cytosol)
   Genes: mdv:C5Q96_01000 or mel:Metbo_2408 or mdv:C5Q96_01005 or mdv:C5Q96_00995 or mdv:C5Q96_00990

26. Hydrogen-sulfide:ferredoxin oxidoreductase, EC 1.8.7.1
   7 H+ + Selenite + 6 Reducedferredoxin ⇌ 3 H2O + Selenide + 6 Oxidizedferredoxin  (cytosol)
   Genes: hhl:Halha_2341

27. Hydrogen selenide:NADP+ oxidoreductase, EC 1.8.1.2
   3 H2O + 3 NADPH + Selenide ⇌ 3 NADP + 10 H+ + Selenite  (cytosol)

28. (FeFe)-hydrogenase, EC 1.12.7.2, 1.12.99.-
   2 H+ + 2 Reducedferredoxin ⇌ 2 Oxidizedferredoxin + H2  (cytosol)
   Genes: hor:Hore_02090 or cbut:ATN24_01590

29. rxn41598_c, EC 1.18.6.2
   12 Reduced-ferredoxins + 40 H2O + 40 ATP + N2 ⇌ 12 Oxidized-ferredoxins + 40 ADP + 40 Phosphate + 2 NH3 + 26 H+ + 3 H2  (cytosol)

30. precorrin-6Y C5,15-methyltransferase (decarboxylating), EC 2.1.1.132
   Cobalt-precorrin 6B + 2 S-Adenosyl-L-methionine ⇌ Cobalt-precorrin 8 + CO2 + 2 S-Adenosyl-homocysteine + H+  (cytosol)
   Genes: sso:SSO2303 or mvo:Mvol_0848

31. ATP:N-acetyl-D-glucosamine 1-phosphotransferase, EC 2.7.1.162
   N-Acetyl-beta-D-glucosamine + ATP ⇌ 2-acetamido-2-deoxy-1-O-phosphonato-alpha-D-glucopyranose + ADP + H+  (cytosol)
   Genes: atu:Atu0026 or prf:PeribacterA2_0475 or pdt:Prede_2170

32. Methanol Hydrogen Peroxide Oxidoreductase, EC 1.11.1.21, 1.11.1.6, 1.11.1.7
   Methanol + H2O2 → Formaldehyde + 2 H2O  (cytosol)
   Genes: rsa:RSal33209_0845

33. 4-(phosphonooxy)threonine:NAD oxidoreductase, EC 1.1.1.262
   NAD + 4-(Phosphonooxy)-threonine → NADH + CO2 + 3-Amino-2-oxopropyl phosphate  (cytosol)
   Genes: rhj:HZY79_12550 or rhk:Kim5_PC00514

34. Aconitate Hydratase, Glyoxysome, EC 4.2.1.3
   Citrate ⇌ Isocitrate  (cytosol)
   Genes: mdv:C5Q96_07850

35. UDP-glucose:ditrans,octacis-undecaprenyl-phosphate glucose phosphotransferase, EC 2.7.8.31
   (2Z,6Z,10Z,14Z,18Z,22Z,26Z,30Z,34E,38E)-3,7,11,15,19,23,27,31,35,39,43-undecamethyltetratetraconta-2,6,10,14,18,22,26,30,34,38,42-undecaen-1-yl phosphate + UDP-glucose ⇌ alpha-D-Glucopyranosyl-diphospho-ditrans,octacis-undecaprenol + UMP  (cytosol)
   Genes: boa:Bovatus_00228

36. Acylphosphatase, EC 3.6.1.7
   H2O + 1,3-Bisphospho-D-glycerate → Phosphate + H+ + 3-Phosphoglycerate  (cytosol)
   Genes: sff:FOB90_01060

37. Fatty acid oxidation (octadecanoate)
   8 NADH + PPi + AMP + 9 Acetyl-CoA + 9 H+ + 8 FADH2 → ocdca + 8 H2O + ATP + 8 NAD + 9 CoA + 8 FAD  (cytosol)

38. Phospholipase A2 (phosphatidate, n-C18:0) (periplasm), EC 3.1.1.4
   1,2-dioctadecanoyl-sn-glycerol 3-phosphate + H2O ⇌ 1-octadecanoyl-sn-glycerol 3-phosphate + 2 H+ + ocdca  (cytosol)

39. Lysophospholipase L1 (2-acylglycerophosphotidate, n-C18:0) (periplasm), EC 3.1.1.5
   H2O + 1-octadecanoyl-sn-glycerol 3-phosphate ⇌ H+ + Glycerol-3-phosphate + ocdca  (cytosol)

40. Lysophospholipase L1 (2-acylglycerophosphotidate, n-C14:0) (periplasm), EC 3.1.1.5
   1-tetradecanoyl-sn-glycerol 3-phosphate + H2O ⇌ Myristic acid + H+ + Glycerol-3-phosphate  (cytosol)

41. Phosphatidylglycerol synthase (n-C14:0), EC 2.7.8.5
   CDP-1,2-ditetradecanoylglycerol + Glycerol-3-phosphate ⇌ CMP + Phosphatidylglycerophosphate ditetradecanoyl  (cytosol)

42. Lipid composition
   0.005 Phosphatidylglycerophosphate ditetradecanoyl + 0.005 Phosphatidylglycerophosphate dihexadecanoyl + 0.005 Phosphatidylglycerol dioctadecanoyl + 0.005 Diglucosyl-1,2 dipalmitoylglycerol + 0.005 Diglucosyl-1,2 dimyristoylglycerol + 0.005 Monoglucosyl-1,2 dipalmitoylglycerol + 0.005 Monoglucosyl-1,2 dimyristoylglycerol → Lipid  (cytosol)

43. Lysophospholipase L2 (2-acylglycerophosphotidate, n-C16:0), EC 3.1.1.5
   H2O + 2-hexadecanoyl-sn-glycerol 3-phosphate ⇌ 2 H+ + Glycerol-3-phosphate + Palmitate  (cytosol)

44. Phosphatidylglycerol synthase (n-C16:0), EC 2.7.8.5
   CDP-1,2-dihexadecanoylglycerol + Glycerol-3-phosphate ⇌ CMP + Phosphatidylglycerophosphate dihexadecanoyl  (cytosol)

45. Phospholipase A1 (phosphatidate, n-C16:0) (periplasm), EC 3.1.1.32
   1,2-dihexadecanoyl-sn-glycerol 3-phosphate + H2O ⇌ 2-hexadecanoyl-sn-glycerol 3-phosphate + H+ + Palmitate  (cytosol)

46. Phospholipase A2 (phosphatidate, n-C14:0) (periplasm), EC 3.1.1.4
   H2O + 1,2-ditetradecanoyl-sn-glycerol 3-phosphate ⇌ 2 H+ + Myristic acid + 1-tetradecanoyl-sn-glycerol 3-phosphate  (cytosol)

47. Protoporphyrinogen oxidase, EC 1.3.3.4
   3 O2 + 6 H+ + ProtoporphyrinogenIX ⇌ 6 H2O + Protoporphyrin  (cytosol)

48. diacylglycerol kinase (n-C14:0), EC 2.7.1.107
   1,2-Diacyl-sn-glycerol ditetradecanoyl + ATP ⇌ 1,2-ditetradecanoyl-sn-glycerol 3-phosphate + ADP  (cytosol)

49. CDP-Diacylglycerol pyrophostatase (n-C14:0), EC 3.6.1.26
   CDP-1,2-ditetradecanoylglycerol + H2O ⇌ CMP + H+ + 1,2-ditetradecanoyl-sn-glycerol 3-phosphate  (cytosol)

50. Aldehyde Dehydrogenase [Nad(P)+], EC 1.2.1.5
   H2O + NADP + 2-methylpropionaldehyde ⇌ NADPH + 2 H+ + Butyrate  (cytosol)

51. myristoyl-UDP-glucosyltransferase (monoglucosyl)
   UDP-glucose + 1,2-Diacyl-sn-glycerol ditetradecanoyl ⇌ UDP + Monoglucosyl-1,2 dimyristoylglycerol  (cytosol)

52. myristoyl-UDP-glucosyltransferase (diglucosyl)
   UDP-glucose + Monoglucosyl-1,2 dimyristoylglycerol ⇌ UDP + Diglucosyl-1,2 dimyristoylglycerol  (cytosol)

53. RNA transcription
   0.5 CTP + 0.5 UTP + 2 ATP + 0.5 GTP + H2O → RNA transcription + 2 ADP + 2 Phosphate + PPi  (cytosol)

54. rxn40643_c, EC 1.14.14.47
   2 L-Arginine + 4 O2 + 4 H+ + 3 Reduced-flavodoxins ⇌ 2 Citrulline + 2 NO + 4 H2O + 3 Oxidized-flavodoxins  (cytosol)

55. Lumped Isoleucine Synthesis, EC 1.1.1.86, 4.2.1.9
   2-Aceto-2-hydroxybutanoate + NADPH + H+ ⇌ H2O + NADP + 3MOP  (cytosol)

56. Valine:(S)-3-methyl-2-oxopentanoate aminotransferase, EC 2.6.1.32
   L-Valine + 3MOP ⇌ L-Isoleucine + 3-Methyl-2-oxobutanoate  (cytosol)

57. Sodium Pump, EC 3.6.3.9, 7.2.2.l
   3 Na+ [extracellular] + H2O [extracellular] + ATP [cytosol] + 2 K+ [extracellular] ⇌ ADP [cytosol] + Phosphate [cytosol] + H+ [cytosol] + 2 K+ [cytosol] + 3 Na+ [cytosol]

58. Fatty acid oxidation (n-C16:0)
   7 NADH + PPi + AMP + 8 Acetyl-CoA + 8 H+ + 7 FADH2 → 7 H2O + ATP + 7 NAD + 8 CoA + 7 FAD + Palmitate  (cytosol)

59. DNA replication
   dATP + 0.5 dCTP + TTP + 0.5 dGTP + 4 ATP + H2O → DNA replication + 4 ADP + 4 Phosphate + PPi  (cytosol)

60. diacylglycerol kinase (n-C16:0), EC 2.7.1.107
   1,2-Diacyl-sn-glycerol dihexadecanoyl + ATP ⇌ ADP + 1,2-dihexadecanoyl-sn-glycerol 3-phosphate  (cytosol)

61. CDP-Diacylglycerol pyrophostatase (n-C16:0), EC 3.6.1.26
   CDP-1,2-dihexadecanoylglycerol + H2O ⇌ CMP + H+ + 1,2-dihexadecanoyl-sn-glycerol 3-phosphate  (cytosol)

62. Deoxycytidine kinase, EC 2.7.1.74
   ATP + Deoxycytidine → H+ + dCMP + dGDP  (cytosol)

63. palmitoyl-UDP-glucosyltransferase (monoglucosyl)
   UDP-glucose + 1,2-Diacyl-sn-glycerol dihexadecanoyl ⇌ UDP + Monoglucosyl-1,2 dipalmitoylglycerol  (cytosol)

64. palmitoyl-UDP-glucosyltransferase (diglucosyl)
   UDP-glucose + Monoglucosyl-1,2 dipalmitoylglycerol ⇌ UDP + Diglucosyl-1,2 dipalmitoylglycerol  (cytosol)

65. RXN-10033
   NH3 + H+ + 5-Dehydroquinate → 4 H2O + ABEE  (cytosol)

66. Cofactor Pool
   0.005 Mn2+ + 0.005 Na+ + 0.005 Ca2+ + 0.005 K+ + 0.005 Cl- + 0.005 BIOT + 0.005 PAN + 0.005 Pyridoxol + 0.005 Folate + 0.005 Nicotinamide + 0.005 ABEE + 0.005 Riboflavin + 0.005 Thiamin + 0.005 Co2+ + 0.005 Mg + 0.005 Fe2+ + 0.005 Acetyl-CoA + 0.0005 CoA + 0.0005 FAD + 0.005 NAD + 0.005 NADH + 0.005 NADP + 0.005 NADPH + 0.005 ATP + 0.005 ADP + 0.5 Phosphate + 0.005 PPi + 0.005 GTP + 0.005 GDP → Cofactor Pool  (cytosol)

67. biotin carboxylase, EC 6.3.4.14
   Holo-[carboxylase] + ATP + H2CO3 ⇌ Carboxybiotin-carboxyl-carrier protein + ADP + Phosphate + H+  (cytosol)
   Genes: mdv:C5Q96_01020

68. Acetyl-Coa Carboxylase (Biotin-Dependent), EC 6.4.1.2
   Acetyl-CoA + Carboxybiotin-carboxyl-carrier protein ⇌ Malonyl-CoA + Holo-[carboxylase]  (cytosol)
   Genes: mdv:C5Q96_01025 or mdv:C5Q96_01030

69. b-ketoacyl synthetase (n-C14:0)
   12 NADPH + Acetyl-CoA + 17 H+ + 6 Malonyl-CoA → 5 H2O + 12 NADP + 7 CoA + 6 CO2 + Myristic acid  (cytosol)

70. cardiolipin hydrolase (periplasm, n-C18:0)
   cardiolipin tetraoctadecanoyl + H2O ⇌ 1,2-dioctadecanoyl-sn-glycerol 3-phosphate + Phosphatidylglycerol dioctadecanoyl  (cytosol)

71. cardiolipin synthase (periplasmic, n-C18:0)
   2 Phosphatidylglycerol dioctadecanoyl ⇌ Glycerol + cardiolipin tetraoctadecanoyl  (cytosol)